Hexose metabolism in Stakelama pacifica

Class: Carbohydrate metabolism. Proteins placed by automatic annotation (unreviewed entries).

Member: aldose 1-epimerase (EC 5.1.3.3). Genes: EV664_102231 (A0A4R6FWV9), EV664_101510 (A0A4R6FY93)
  alpha-D-glucose = beta-D-glucose [RHEA:10264]
